Succinyl-CoA degradation in Beauveria brongniartii RCEF 3172

Class: Ketone metabolism. Proteins placed by automatic annotation (unreviewed entries).

Sub-pathway: acetoacetyl-CoA from succinyl-CoA
Step 1 of 1: 3-oxoacid CoA-transferase (EC 2.8.3.5). Genes: BBO_05574 (A0A162JAE3), BBO_08174 (A0A166Y741)
  a 3-oxo acid + succinyl-CoA = a 3-oxoacyl-CoA + succinate [RHEA:24564]
